Biosynthesis of various plant secondary metabolites - Nocardia arthritidis
KEGG pathway nah00999
Organism: Nocardia arthritidis (Prokaryotes > Bacteria > Actinomycetota > Nocardia)
The steps and any description are KEGG's general ones. This genome's genes are matched to them by orthology.
Only part of this genome's gene assignments is listed here.
Class: Metabolism > Biosynthesis of other secondary metabolites

Reactions:
L-Methionine => S-Adenosyl-L-methionine. Orthophosphate + Diphosphate + S-Adenosyl-L-methionine <=> ATP + L-Methionine + H2O (R00177, EC 2.5.1.6). Catalysed by S-adenosylmethionine synthetase: F5544_27870.
cis-beta-D-Glucosyl-2-hydroxycinnamate => cis-2-Hydroxycinnamate. cis-beta-D-Glucosyl-2-hydroxycinnamate + H2O <=> cis-2-Hydroxycinnamate + D-Glucose (R04998, EC 3.2.1.21). Catalysed by beta-glucosidase: F5544_11135; beta-glucosidase: F5544_17530, F5544_21245, F5544_24645, F5544_31020, F5544_42395.
